Protein homeostasis > protein repair
Acer truncatum, MapMan bin assignment (PLAZA 5.0)

Identifier: 19.5
Parent bin: Protein homeostasis
Child terms with annotated genes: Protein homeostasis > protein repair > protein-L-isoaspartate methyltransferase (1)

Protein homeostasis > protein repair > protein-L-isoaspartate methyltransferase (1):
- Atru.chr9.1811
